MapMan bin: Coenzyme metabolism > molybdenum cofactor biosynthesis > precursor Z biosynthesis
Species: Eucalyptus grandis
Database: MapMan bin assignment (PLAZA 5.0)
Identifier: 7.1.1
Parent bin: Coenzyme metabolism > molybdenum cofactor biosynthesis
Child terms with annotated genes: Coenzyme metabolism > molybdenum cofactor biosynthesis > precursor Z biosynthesis > cyclic pyranopterin monophosphate synthase (CNX2) (2); Coenzyme metabolism > molybdenum cofactor biosynthesis > precursor Z biosynthesis > accessory protein (CNX3) (1)

Coenzyme metabolism > molybdenum cofactor biosynthesis > precursor Z biosynthesis > cyclic pyranopterin monophosphate synthase (CNX2) (2):
- LOC104433357 (GTP 3',8-cyclase, mitochondrial)
- Eucgr.A00275

Coenzyme metabolism > molybdenum cofactor biosynthesis > precursor Z biosynthesis > accessory protein (CNX3) (1):
- LOC104443356 (cyclic pyranopterin monophosphate synthase, mitochondrial)
